N(7)-methylguanine-tRNA biosynthesis in Trichoderma arundinaceum

Class: tRNA modification. Proteins placed by automatic annotation (unreviewed entries).

Member: tRNA (guanine(46)-N(7))-methyltransferase (EC 2.1.1.33). Genes: TRM8 (TARUN_5891, A0A395NJY2)
  guanosine(46) in tRNA + S-adenosyl-L-methionine = N(7)-methylguanosine(46) in tRNA + S-adenosyl-L-homocysteine [RHEA:42708]
Other members. Genes: TARUN_3134 (A0A395NT36)
